One subsystem of Path2Models BMID000000142784, a genome-scale metabolic model of Leishmania mexicana (strain MHOM/GT/2001/U1103): 35 reactions and 48 genes.
The model assigns no subsystems; reactions are grouped by the KEGG pathway of their KEGG reaction, so a group may be only a fragment of its pathway. Arrows are two-way because the pipeline did not curate directions.

1. 2'-Deoxyuridine 5'-diphosphate:oxidized-thioredoxin 2'-oxidoreductase, EC 1.17.4.1
   thioredoxin + UDP <=> thioredoxin disulfide + H2O + dUDP  (intracellular)
   Genes: LMXM_22_1290 or LMXM_27_2050 or LMXM_28_0890

2. ATP:dUDP phosphotransferase, EC 2.7.4.6
   H(+) + ATP + dUDP <=> dUTP(3-) + ADP  (intracellular)
   Genes: LMXM_31_2950 or LMXM_31_2951 or LMXM_34_3870

3. dUTP nucleotidohydrolase, EC 3.6.1.19, 3.6.1.23
   H2O + dUTP(3-) <=> H(+) + diphosphate(3-) + dUMP  (intracellular)
   Genes: LMXM_06_0560 or LMXM_36_4630

4. ATP:dUMP phosphotransferase, EC 2.7.4.14, 2.7.4.22, 2.7.4.25, 2.7.4.4, 2.7.4.9, 2.7.4.-
   dUDP + ADP <=> dUMP + ATP  (intracellular)
   Genes: LMXM_10_0060

5. ATP:deoxyuridine 5'-phosphotransferase, EC 2.7.1.21, 2.7.1.76
   H(+) + dUMP + ADP <=> ATP + 2'-deoxyuridine  (intracellular)
   Genes: LMXM_21_1210

6. Deoxycytidine aminohydrolase, EC 3.5.4.14, 3.5.4.5
   H(+) + H2O + 2'-deoxycytidine <=> NH4(+) + 2'-deoxyuridine  (intracellular)
   Genes: LMXM_17_0360

7. UTP:ammonia ligase (ADP-forming), EC 6.3.4.2
   2 H(+) + CTP(3-) + ADP + phosphate <=> UTP (3-) + NH4(+) + ATP  (intracellular)
   Genes: LMXM_20_0560

8. Cytidine aminohydrolase, EC 3.5.4.5
   H(+) + H2O + cytidine <=> NH4(+) + uridine  (intracellular)
   Genes: LMXM_17_0360

9. UTP:RNA uridylyltransferase, EC 2.7.7.48, 2.7.7.52, 2.7.7.6
   diphosphate(3-) + A 3'-phosphopolynucleotide <=> UTP (3-) + A 3'-phosphopolynucleotide  (intracellular)
   Genes: LMXM_08_29_0140 or LMXM_13_1120 or LMXM_16_1350 or LMXM_18_0780 or LMXM_19_0420 or LMXM_20_0010 or LMXM_25_0620 or LMXM_25_1315 or LMXM_27_1550 or LMXM_28_0120 or LMXM_28_0810 or LMXM_28_2060 or LMXM_30_0160 or LMXM_30_2610 or LMXM_31_1280 or LMXM_33_0360 or LMXM_33_0890

10. CTP:RNA cytidylyltransferase (DNA-directed), EC 2.7.7.48, 2.7.7.6
   A 3'-phosphopolynucleotide + CTP(3-) <=> diphosphate(3-) + A 3'-phosphopolynucleotide  (intracellular)
   Genes: LMXM_08_29_0140 or LMXM_13_1120 or LMXM_16_1350 or LMXM_18_0780 or LMXM_19_0420 or LMXM_20_0010 or LMXM_25_0620 or LMXM_25_1315 or LMXM_27_1550 or LMXM_28_0120 or LMXM_28_0810 or LMXM_28_2060 or LMXM_30_0160 or LMXM_30_2610 or LMXM_31_1280 or LMXM_33_0360 or LMXM_33_0890

11. Orotidine-5'-phosphate:diphosphate phospho-alpha-D-ribosyl-transferase, EC 2.4.2.10
   orotate + 5-phosphoribosyl diphosphate <=> diphosphate(3-) + orotidine 5'-phosphate(3-)  (intracellular)
   Genes: LMXM_16_0550

12. orotidine-5'-phosphate carboxy-lyase (UMP-forming), EC 4.1.1.23
   H(+) + orotidine 5'-phosphate(3-) <=> CO(2) + UMP(2-)  (intracellular)
   Genes: LMXM_16_0550

13. ATP:UMP phosphotransferase, EC 2.7.4.14, 2.7.4.22, 2.7.4.25, 2.7.4.4
   UDP + ADP <=> ATP + UMP(2-)  (intracellular)
   Genes: LMXM_01_0090

14. UDP phosphohydrolase, EC 3.1.3.31, 3.6.1.15, 3.6.1.22, 3.6.1.42, 3.6.1.5, 3.6.1.6, 3.6.1.9, 3.6.4.9
   UDP + H2O <=> H(+) + UMP(2-) + phosphate  (intracellular)
   Genes: LMXM_15_0030

15. UMP:diphosphate phospho-alpha-D-ribosyltransferase, EC 2.4.2.9
   uracil + 5-phosphoribosyl diphosphate <=> diphosphate(3-) + UMP(2-)  (intracellular)
   Genes: LMXM_33_1040

16. Deoxycytidine triphosphate:DNA deoxynucleotidyltransferase (DNA-directed), EC 2.7.7.7
   diphosphate(3-) + DNA <=> dCTP(3-) + DNA  (intracellular)
   Genes: LMXM_03_0090 or LMXM_13_0080 or LMXM_16_1540 or LMXM_22_0390 or LMXM_25_1410 or LMXM_31_1720 or LMXM_32_1690 or LMXM_33_1260 or LMXM_34_1790 or LMXM_34_4360 or LMXM_23_1330

17. ATP:dCDP phosphotransferase, EC 2.7.4.6
   H(+) + ATP + dCDP <=> dCTP(3-) + ADP  (intracellular)
   Genes: LMXM_31_2950 or LMXM_31_2951 or LMXM_34_3870

18. deoxythymidine triphosphate:DNA deoxynucleotidyltransferase (DNA-directed), EC 2.7.7.7
   diphosphate(3-) + DNA <=> dTTP(3-) + DNA  (intracellular)
   Genes: LMXM_03_0090 or LMXM_13_0080 or LMXM_16_1540 or LMXM_22_0390 or LMXM_25_1410 or LMXM_31_1720 or LMXM_32_1690 or LMXM_33_1260 or LMXM_34_1790 or LMXM_34_4360 or LMXM_23_1330

19. ATP:dTDP phosphotransferase, EC 2.7.4.6
   H(+) + dTDP + ATP <=> dTTP(3-) + ADP  (intracellular)
   Genes: LMXM_31_2950 or LMXM_31_2951 or LMXM_34_3870

20. Uridine triphosphate pyrophosphohydrolase, EC 3.1.3.31, 3.1.4.1, 3.6.1.19, 3.6.1.23, 3.6.1.8, 3.6.1.9
   H(+) + diphosphate(3-) + UMP(2-) <=> UTP (3-) + H2O  (intracellular)
   Genes: LMXM_36_4630

21. ATP:UDP phosphotransferase, EC 2.7.4.6
   H(+) + UDP + ATP <=> UTP (3-) + ADP  (intracellular)
   Genes: LMXM_31_2950 or LMXM_31_2951 or LMXM_34_3870

22. UTP:L-glutamine amido-ligase (ADP-forming), EC 6.3.4.2
   2 H(+) + CTP(3-) + ADP + L-glutamate + phosphate <=> UTP (3-) + H2O + ATP + L-glutamine zwitterion  (intracellular)
   Genes: LMXM_20_0560

23. 5,10-Methylenetetrahydrofolate:dUMP C-methyltransferase, EC 2.1.1.45
   (6R)-5,10-methylenetetrahydrofolate + dUMP <=> dTMP + dihydrofolate(2-)  (intracellular)
   Genes: LMXM_06_0860

24. ATP:dTMP phosphotransferase, EC 2.7.4.12, 2.7.4.9
   dTDP + ADP <=> dTMP + ATP  (intracellular)
   Genes: LMXM_10_0060

25. ATP:thymidine 5'-phosphotransferase, EC 2.7.1.21
   H(+) + dTMP + ADP <=> ATP + thymidine  (intracellular)
   Genes: LMXM_21_1210

26. 2'-Deoxycytidine diphosphate:oxidized-thioredoxin 2'-oxidoreductase, EC 1.17.4.1
   thioredoxin + CDP <=> thioredoxin disulfide + H2O + dCDP  (intracellular)
   Genes: LMXM_22_1290 or LMXM_27_2050 or LMXM_28_0890

27. ATP:dCMP phosphotransferase, EC 2.7.4.14, 2.7.4.25, 2.7.4.-
   dCDP + ADP <=> dCMP(2-) + ATP  (intracellular)
   Genes: LMXM_01_0090

28. dCDP nucleotidohydrolase, EC 3.6.1.12, 3.6.1.15, 3.6.1.19, 3.6.1.6, 3.6.1.9
   H2O + dCDP <=> H(+) + dCMP(2-) + phosphate  (intracellular)
   Genes: LMXM_01_0090

29. (S)-dihydroorotate:fumarate oxidoreductase, EC 1.3.98.1
   orotate + succinate(2-) <=> (S)-dihydroorotate + fumarate(2-)  (intracellular)
   Genes: LMXM_16_0530

30. (S)-dihydroorotate amidohydrolase, EC 3.5.2.3
   H2O + (S)-dihydroorotate <=> H(+) + N-carbamoyl-L-aspartate(2-)  (intracellular)
   Genes: LMXM_16_0580

31. carbamoyl-phosphate:L-aspartate carbamoyltransferase, EC 2.1.3.2
   H(+) + N-carbamoyl-L-aspartate(2-) + phosphate <=> carbamoyl phosphate(2-) + L-aspartate(1-)  (intracellular)
   Genes: LMXM_16_0540

32. (S)-dihydroorotate:quinone oxidoreductase, EC 1.3.5.2
   orotate + a quinol <=> a quinone + (S)-dihydroorotate  (intracellular)
   Genes: LMXM_16_0530

33. (S)-dihydroorotate:NAD+ oxidoreductase, EC 1.3.1.14, 1.3.3.2, 1.3.99.11
   H(+) + NADH(2-) + orotate <=> (S)-dihydroorotate + NAD(+)  (intracellular)
   Genes: LMXM_16_0530

34. ATP:CDP phosphotransferase, EC 2.7.4.3, 2.7.4.6
   H(+) + CDP + ATP <=> CTP(3-) + ADP  (intracellular)
   Genes: LMXM_31_2950 or LMXM_31_2951 or LMXM_34_3870

35. ATP:CMP phosphotransferase, EC 2.7.4.14, 2.7.4.25, 2.7.4.3
   CDP + ADP <=> ATP + CMP  (intracellular)
   Genes: LMXM_01_0090

Subsystem: Pyrimidine metabolism